Organism: Asanoa ishikariensis. Proteins placed by automatic annotation (unreviewed entries).

Sub-pathway: IMP from hypoxanthine
Step 1 of 1: hypoxanthine phosphoribosyltransferase (EC 2.4.2.8). Genes: SAMN05421684_8174 (A0A1H3UWM7)
  IMP + diphosphate = hypoxanthine + 5-phospho-alpha-D-ribose 1-diphosphate [RHEA:17973]
  GMP + diphosphate = guanine + 5-phospho-alpha-D-ribose 1-diphosphate [RHEA:25424]

Pathway: IMP biosynthesis via salvage pathway (purine metabolism) in Asanoa ishikariensis.
